Arginine biosynthesis - Candidatus Nitrospira kreftii
KEGG pathway nkf00220
Organism: Candidatus Nitrospira kreftii (Prokaryotes > Bacteria > Nitrospirota > Nitrospira)
The steps and any description are KEGG's general ones. This genome's genes are matched to them by orthology.
Class: Metabolism > Amino acid metabolism

Ornithine-ammonia cycle (module M00978, complete in this genome)
(1) Ammonia => L-Glutamine. ATP + L-Glutamate + Ammonia <=> ADP + Orthophosphate + L-Glutamine (R00253, EC 6.3.1.2). Catalysed by glutamine synthetase: Nkreftii_000916.
(2) L-Glutamine => Carbamoyl phosphate. 2 ATP + L-Glutamine + HCO3- + H2O <=> 2 ADP + Orthophosphate + L-Glutamate + Carbamoyl phosphate (R00575, EC 6.3.5.5). Catalysed by carbamoyl-phosphate synthase large subunit: Nkreftii_002454; carbamoyl-phosphate synthase small subunit: Nkreftii_002457.
(3) Carbamoyl phosphate => L-Citrulline. Carbamoyl phosphate + L-Ornithine <=> Orthophosphate + L-Citrulline (R01398, EC 2.1.3.3). Catalysed by ornithine carbamoyltransferase: Nkreftii_003715.
(4) L-Citrulline => N-(L-Arginino)succinate. ATP + L-Citrulline + L-Aspartate <=> AMP + Diphosphate + N-(L-Arginino)succinate (R01954, EC 6.3.4.5). Catalysed by argininosuccinate synthase: Nkreftii_003716.
(5) N-(L-Arginino)succinate => L-Arginine. N-(L-Arginino)succinate <=> Fumarate + L-Arginine (R01086, EC 4.3.2.1). Catalysed by argininosuccinate lyase: Nkreftii_003717.
(6) L-Arginine => CO2 + Ammonia. L-Arginine + 2 H2O <=> L-Ornithine + CO2 + 2 Ammonia (R13308, EC 3.5.3.27). Catalysed by arginine dihydrolase: Nkreftii_003762.

Ornithine biosynthesis, glutamate => ornithine (module M00028, complete in this genome)
(1) L-Glutamate => N-Acetyl-L-glutamate. Acetyl-CoA + L-Glutamate <=> CoA + N-Acetyl-L-glutamate (R00259, EC 2.3.1.1). Catalysed by glutamate N-acetyltransferase / amino-acid N-acetyltransferase: Nkreftii_001843.
(2) N-Acetyl-L-glutamate => N-Acetyl-L-glutamate 5-phosphate. ATP + N-Acetyl-L-glutamate <=> ADP + N-Acetyl-L-glutamate 5-phosphate (R02649, EC 2.7.2.8). Catalysed by acetylglutamate kinase: Nkreftii_004148.
(3) N-Acetyl-L-glutamate 5-phosphate => N-Acetyl-L-glutamate 5-semialdehyde. N-Acetyl-L-glutamate 5-semialdehyde + Orthophosphate + NADP+ <=> N-Acetyl-L-glutamate 5-phosphate + NADPH + H+ (R03443, EC 1.2.1.38). Catalysed by N-acetyl-gamma-glutamyl-phosphate reductase: Nkreftii_001844.
(4) N-Acetyl-L-glutamate 5-semialdehyde => N-Acetylornithine. N-Acetylornithine + 2-Oxoglutarate <=> N-Acetyl-L-glutamate 5-semialdehyde + L-Glutamate (R02283, EC 2.6.1.11). Catalysed by acetylornithine/N-succinyldiaminopimelate aminotransferase: Nkreftii_003714.
(5) N-Acetylornithine <=> L-Ornithine. N-Acetylornithine + L-Glutamate <=> L-Ornithine + N-Acetyl-L-glutamate (R02282, EC 2.3.1.35). Catalysed by glutamate N-acetyltransferase / amino-acid N-acetyltransferase: Nkreftii_001843.

Further reactions
  L-Glutamate <=> Ammonia. L-Glutamate + NAD+ + H2O <=> 2-Oxoglutarate + Ammonia + NADH + H+ (R00243, EC 1.4.1.3). Catalysed by glutamate dehydrogenase (NAD(P)+): Nkreftii_003561.
  L-Glutamate <=> Ammonia. L-Glutamate + NADP+ + H2O <=> 2-Oxoglutarate + Ammonia + NADPH + H+ (R00248, EC 1.4.1.3). Catalysed by glutamate dehydrogenase (NAD(P)+): Nkreftii_003561.
  L-Glutamine => Ammonia. L-Glutamine + H2O <=> L-Glutamate + Ammonia (R00256, EC 3.5.1.2, 6.3.5.5). Catalysed by carbamoyl-phosphate synthase large subunit: Nkreftii_002454; carbamoyl-phosphate synthase small subunit: Nkreftii_002457; phosphoribosylformylglycinamidine synthase subunit PurQ / glutaminase: Nkreftii_001006.
  Urea => Ammonia + HCO3-. Urea + 2 H2O <=> HCO3- + 2 Ammonia (R13420, EC 3.5.1.5). Catalysed by urease subunit alpha: Nkreftii_001041; urease subunit beta: Nkreftii_001040; urease subunit gamma: Nkreftii_001039.
  2-Oxoglutarate => L-Glutamate. L-Aspartate + 2-Oxoglutarate <=> Oxaloacetate + L-Glutamate (R00355, EC 2.6.1.1). Catalysed by aspartate aminotransferase: Nkreftii_001900.

Modules complete in this genome
  Ornithine biosynthesis, glutamate => ornithine (M00028)
  Arginine biosynthesis, ornithine => arginine (M00844)
  Ornithine-ammonia cycle (M00978)
